Organism: Nitrococcus mobilis Nb-231. Proteins placed by automatic annotation (unreviewed entries).

Sub-pathway: XMP from IMP
Step 1 of 1: IMP dehydrogenase (EC 1.1.1.205). Genes: guaB (NB231_00485, A4BV68)
  IMP + NAD(+) + H2O = XMP + NADH + H(+) [RHEA:11708]

Pathway: XMP biosynthesis via de novo pathway (purine metabolism) in Nitrococcus mobilis Nb-231.
